5-phospho-alpha-D-ribose 1-diphosphate biosynthesis in Aeromicrobium choanae

Class: Metabolic intermediate biosynthesis. Proteins placed by automatic annotation (unreviewed entries).

Sub-pathway: 5-phospho-alpha-D-ribose 1-diphosphate from D-ribose 5-phosphate (route I)
Step 1 of 1: ribose-phosphate diphosphokinase (EC 2.7.6.1). Genes: prs (SAMN06295964_0809, A0A1T4YUS6)
  D-ribose 5-phosphate + ATP = 5-phospho-alpha-D-ribose 1-diphosphate + AMP + H(+) [RHEA:15609]
